Organism: Saccharomonospora azurea NA-128. Proteins placed by automatic annotation (unreviewed entries).

Other members. Genes: SacazDRAFT_02851 (H8GBT6)

Pathway: alginate biosynthesis (glycan biosynthesis) in Saccharomonospora azurea NA-128.
